One subsystem of Gut microbiome atlas model msp_0459, a genome-scale metabolic model of unclassified Roseburia (metagenomic species pangenome msp_0459): 5 reactions.
The model file names no subsystems; reactions are grouped by the subsystem or pathway that their identifiers have in BiGG, VMH, KEGG or MetaCyc, so a group may be only a fragment of its pathway.

1. Isocitrate:NADP+ oxidoreductase (decarboxylating), EC 1.1.1.42
   NADP + Isocitrate => NADPH + CO2 + 2-Oxoglutarate  (cytosol)

2. Glutathione:hydrogen-peroxide oxidoreductase, EC 1.11.1.9
   H2O2 + 2 GSH => 2 H2O + Oxidized glutathione  (cytosol)

3. glutathione hydralase (periplasmic), EC 2.3.2.2, 3.4.11.4
   H2O + GSH <=> L-Glutamate + Cys-Gly  (cytosol)

4. membrane alanyl aminopeptidase, EC 3.4.11.2, 3.4.11.1, 3.4.11.23, 3.4.13.3
   H2O + Cys-Gly <=> Glycine + L-Cysteine  (cytosol)

5. S-adenosylmethioninamine:cadaverine 3-aminopropyltransferase, EC 2.5.1.16
   S-Adenosylmethioninamine + Cadaverine => H+ + 5-Methylthioadenosine + Aminopropylcadaverine  (cytosol)

Subsystem: Glutathione metabolism